Urate degradation in Kribbella soli

Class: Purine metabolism. Proteins placed by automatic annotation (unreviewed entries).

Sub-pathway: (S)-allantoin from urate
Step 1 of 3: factor independent urate hydroxylase (EC 1.7.3.3). Genes: pucL (E0H45_12695, A0A4R0HKS7)
  urate + O2 + H2O = 5-hydroxyisourate + H2O2 [RHEA:21368]

Not placed at a step:
Other members. Genes: uraD (E0H45_12730, A0A4R0HRS5)
